A KEGG organism pathway
Organism: Mycolicibacterium alvei (Prokaryotes > Bacteria > Actinomycetota > Mycolicibacterium)
Projected from a reference pathway through KEGG orthologs, so not all of it need apply to this organism.
Only part of this genome's gene assignments is listed here.

## Reactions
- Long-chain acyl-CoA + Primary alcohol => Wax ester. Long-chain acyl-CoA + Long-chain alcohol <=> CoA + Wax ester (R13459, EC 2.3.1.75). Catalysed by wax synthase / diacylglycerol O-acyltransferase: MALV_02550, MALV_19310, MALV_33170, MALV_35880, MALV_36370, MALV_39350, MALV_49280, MALV_54440.
- Long-chain acyl-CoA => Long-chain alcohol. Long-chain acyl-CoA + 2 NADPH + 2 H+ <=> Long-chain alcohol + 2 NADP+ + CoA (R10104, EC 1.2.1.84). Catalysed by alcohol-forming fatty acyl-CoA reductase: MALV_22610.

The pathway described above: Cutin, suberine and wax biosynthesis - Mycolicibacterium alvei
KEGG pathway malv00073
Class: Metabolism > Lipid metabolism
